(R)-pantothenate biosynthesis in Algoriphagus chordae

Class: Cofactor biosynthesis. Proteins placed by automatic annotation (unreviewed entries).

Sub-pathway: (R)-pantoate from 3-methyl-2-oxobutanoate
Step 1 of 2: 3-methyl-2-oxobutanoate hydroxymethyltransferase (EC 2.1.2.11). Genes: panB (LV85_00633, A0A2W7R999)
  (6R)-5,10-methylene-5,6,7,8-tetrahydrofolate + 3-methyl-2-oxobutanoate + H2O = 2-dehydropantoate + (6S)-5,6,7,8-tetrahydrofolate [RHEA:11824]

Sub-pathway: beta-alanine from L-aspartate
Step 1 of 1: aspartate 1-decarboxylase (EC 4.1.1.11). Genes: panD (LV85_00043, A0A2W7RCM8)
  L-aspartate + H(+) = beta-alanine + CO2 [RHEA:19497]

Sub-pathway: (R)-pantothenate from (R)-pantoate and beta-alanine
Step 1 of 1: pantoate--beta-alanine ligase (AMP-forming) (EC 6.3.2.1). Genes: panC (LV85_00044, A0A2W7T3S0)
  (R)-pantoate + beta-alanine + ATP = (R)-pantothenate + AMP + diphosphate + H(+) [RHEA:10912]
